Organism: Corynebacterium imitans. Proteins placed by automatic annotation (unreviewed entries).

Sub-pathway: AMP from ADP
Step 1 of 1: adenylate kinase (EC 2.7.4.3). Genes: adk (CIMIT_02010, A0A076NLW8)
  AMP + ATP = 2 ADP [RHEA:12973]

Sub-pathway: AMP from adenine
Step 1 of 1: adenine phosphoribosyltransferase (EC 2.4.2.7). Genes: apt (CIMIT_06970, A0A076NN60)
  AMP + diphosphate = 5-phospho-alpha-D-ribose 1-diphosphate + adenine [RHEA:16609]

Pathway: AMP biosynthesis via salvage pathway (purine metabolism) in Corynebacterium imitans.
